# Phenylalanine metabolism - Hymenobacter qilianensis
KEGG pathway hqi00360
Organism: Hymenobacter qilianensis (Prokaryotes > Bacteria > Bacteroidota > Hymenobacter)
Derived from the reference map by orthology, which does not show that the pathway is active here.
Class: Metabolism > Amino acid metabolism

Reactions:
* Phenylacetyl-CoA => 2-(1,2-Epoxy-1,2-dihydrophenyl)acetyl-CoA. Phenylacetyl-CoA + Oxygen + NADPH + H+ <=> 2-(1,2-Epoxy-1,2-dihydrophenyl)acetyl-CoA + H2O + NADP+ (R09838, EC 1.14.13.149). Catalysed by ring-1,2-phenylacetyl-CoA epoxidase subunit PaaA: paaA (H9L05_13850); ring-1,2-phenylacetyl-CoA epoxidase subunit PaaB: H9L05_13845; ring-1,2-phenylacetyl-CoA epoxidase subunit PaaD: paaJ (H9L05_13835); ring-1,2-phenylacetyl-CoA epoxidase subunit PaaE: H9L05_13820.
* 2-(1,2-Epoxy-1,2-dihydrophenyl)acetyl-CoA <=> 2-Oxepin-2(3H)-ylideneacetyl-CoA (R09837, EC 5.3.3.18). Catalysed by 2-(1,2-epoxy-1,2-dihydrophenyl)acetyl-CoA isomerase: H9L05_07975.
* 3-Oxo-5,6-dehydrosuberyl-CoA => 5-Carboxy-2-pentenoyl-CoA. 3-Oxo-5,6-dehydrosuberyl-CoA + CoA <=> 5-Carboxy-2-pentenoyl-CoA + Acetyl-CoA (R09839, EC 2.3.1.223). Catalysed by 2-(1,2-epoxy-1,2-dihydrophenyl)acetyl-CoA isomerase: H9L05_07975.
* 5-Carboxy-2-pentenoyl-CoA => (3S)-3-Hydroxyadipyl-CoA. 5-Carboxy-2-pentenoyl-CoA + H2O <=> (3S)-3-Hydroxyadipyl-CoA (R06942, EC 4.2.1.17). Catalysed by enoyl-CoA hydratase: H9L05_18970.
* (3S)-3-Hydroxyadipyl-CoA => 3-Oxoadipyl-CoA. (3S)-3-Hydroxyadipyl-CoA + NAD+ <=> 3-Oxoadipyl-CoA + NADH + H+ (R06941, EC 1.1.1.157). Catalysed by 3-hydroxybutyryl-CoA dehydrogenase: H9L05_07280, H9L05_18055.
* Phenylpyruvate <=> L-Phenylalanine. L-Phenylalanine + 2-Oxoglutarate <=> Phenylpyruvate + L-Glutamate (R00694, EC 2.6.1.1, 2.6.1.9). Catalysed by aspartate aminotransferase: H9L05_01575, H9L05_03510, H9L05_13600; histidinol-phosphate aminotransferase: hisC (H9L05_17495).
* 2-Phenylacetamide => Phenylacetic acid. 2-Phenylacetamide + H2O <=> Phenylacetic acid + Ammonia (R02540, EC 3.5.1.4). Catalysed by amidase: H9L05_21395.
